MapMan bin: Cell wall organisation > lignin > monolignol biosynthesis > hydroxycinnamoyl-CoA:quinate/shikimate O-hydroxycinnamoyltransferase (HCT)
Species: Allium sativum
Database: MapMan bin assignment (PLAZA 5.0)
Identifier: 21.6.1.1
Parent bin: Cell wall organisation > lignin > monolignol biosynthesis

Genes assigned to this bin (1):
- Asa3G03317
